Thymidylate biosynthesis in Candidatus Trichorickettsia mobilis

Genome GCF_963422225.1 (Alphaproteobacteria); 4 of 7 orthologous groups present.

- Dcd, dCTP deaminase (COG0717; EC 3.5.4.13): R2I74_RS07530 (WP_316355046.1, 188 aa)
  dCTP + H2O + H(+) = dUTP + NH4(+)
- Dut, dUTP pyrophosphatase (dUTPase) (COG0756; EC 3.6.1.23): R2I74_RS06665 (WP_316354720.1, 149 aa)
  dUTP + H2O = dUMP + diphosphate + H(+)
- ThyX, Thymidylate synthase, FAD-dependent (COG1351; EC 2.1.1.148): R2I74_RS06965 (WP_316355347.1, 295 aa)
  dUMP + (6R)-5,10-methylene-5,6,7,8-tetrahydrofolate + NADPH + H(+) = dTMP + (6S)-5,6,7,8-tetrahydrofolate + NADP(+)
- Tmk, Thymidylate kinase (COG0125; EC 2.7.4.9): R2I74_RS00400 (WP_316353099.1, 204 aa)
  dTMP + ATP = dTDP + ADP
Not found in this genome: NrdD (COG1328), Dut2 (COG4508), ThyA (COG0207)
